A KEGG organism pathway
Organism: Rickettsia sp. MEAM1 (Bemisia tabaci) (Prokaryotes > Bacteria > Alphaproteobacteria > Rickettsia)
The steps and any description are KEGG's general ones. This genome's genes are matched to them by orthology.
Only part of this genome's gene assignments is listed here.

[Interactions and regulation (reference wiring, genes placed by orthology)]
Lipopolysaccharide is linked to BA173_03105 [wzt] (relation type not given).
Lipopolysaccharide is linked to BA173_01045 [lptB] (relation type not given).
Heme is linked to BA173_04150 [ccmA] (relation type not given).
Phospholipid is linked to the complex of BA173_02135 [mlaF] + BA173_04365 [mlaD] (relation type not given).
Zinc cation is linked to the complex of BA173_03155 [znuC] + BA173_00955 [znuB] (relation type not given).

[Genes]
BA173_02135: ABC transporter ATP-binding protein [K02065]
BA173_04365: outer membrane lipid asymmetry maintenance protein MlaD [K02067]
BA173_04150: heme ABC exporter, ATP-binding protein CcmA [K02193; EC 7.6.2.5]
BA173_01045: LPS export ABC transporter ATP-binding protein [K06861; EC 7.5.2.5]
BA173_03105: ABC transporter ATP-binding protein [K09691; EC 7.5.2.14]
BA173_00955: hypothetical protein [K09816]
BA173_03155: zinc ABC transporter ATP-binding protein [K09817; EC 7.2.2.20]
BA173_06350: multidrug resistance protein [K11085; EC 7.5.2.6]
BA173_05235: metal ABC transporter permease [K24821]

The pathway described above: ABC transporters - Rickettsia sp. MEAM1 (Bemisia tabaci)
KEGG pathway ric02010
Class: Environmental Information Processing > Membrane transport
